Central Metabolism in Desulfotomaculum aeronauticum DSM 10349
Subsystem of EMBL GEMs Desulfotomaculum aeronauticum DSM 10349, a genome-scale metabolic model of Desulfotomaculum aeronauticum DSM 10349. It holds 4 reactions and 3 genes.
The model file names no subsystems; reactions are grouped by the subsystem or pathway that their identifiers have in BiGG, VMH, KEGG or MetaCyc, so a group may be only a fragment of its pathway.

- Butanoyl-CoA ⇌ Isobutyryl-CoA in the cytosol. Isobutyryl-CoA mutase (EC 5.4.99.13), no gene assigned.
- Myo-Inositol + NAD+ → H+ + NADH + 2-Inosose in the cytosol. Inositol 2-dehydrogenase (EC 1.1.1.18), encoded by WP_072914393.1.
- Acetoacetate + Succinyl-CoA → Acetoacetyl-CoA + Succinate in the cytosol. 3-oxoacid CoA-transferase (Succinyl-CoA: acetoacetate) (EC 2.8.3.5), encoded by WP_072914494.1.
- ATP + Phosphate + Pyruvate → AMP + H+ + Phosphoenolpyruvate + Diphosphate in the cytosol. Pyruvate,phosphate dikinase. (EC 2.7.9.1), encoded by WP_072916296.1.

Genes: WP_072914393.1, WP_072914494.1, WP_072916296.1